Organism: Koleobacter methoxysyntrophicus. Proteins placed by automatic annotation (unreviewed entries).

Member: ribonucleoside-diphosphate reductase (EC 1.17.4.1). Genes: nrdZ (H0A61_01285, A0A8A0RM13)
  a 2'-deoxyribonucleoside 5'-diphosphate + [thioredoxin]-disulfide + H2O = a ribonucleoside 5'-diphosphate + [thioredoxin]-dithiol [RHEA:23252]

Pathway: DNA replication (genetic information processing) in Koleobacter methoxysyntrophicus.
